L-methionine biosynthesis via salvage pathway in Sinocyclocheilus rhinocerous

Class: Amino-acid biosynthesis. Proteins placed by automatic annotation (unreviewed entries).

Sub-pathway: S-methyl-5-thio-alpha-D-ribose 1-phosphate from S-methyl-5'-thioadenosine (phosphorylase route)
Step 1 of 1: S-methyl-5'-thioadenosine phosphorylase (EC 2.4.2.28). Genes: mtap (A0A673GDR7), LOC107757575 (A0A673HTN8)
  S-methyl-5'-thioadenosine + phosphate = 5-(methylsulfanyl)-alpha-D-ribose 1-phosphate + adenine [RHEA:11852]

Sub-pathway: L-methionine from S-methyl-5-thio-alpha-D-ribose 1-phosphate
Step 1 of 6: S-methyl-5-thioribose-1-phosphate isomerase (EC 5.3.1.23). Genes: mri1 (A0A673GJ30)
  5-(methylsulfanyl)-alpha-D-ribose 1-phosphate = 5-(methylsulfanyl)-D-ribulose 1-phosphate [RHEA:19989]
Step 2 of 6: methylthioribulose 1-phosphate dehydratase (EC 4.2.1.109). Genes: LOC107730263 (A0A673JJA1), LOC107757578 (A0A673K0Z6)
  5-(methylsulfanyl)-D-ribulose 1-phosphate = 5-methylsulfanyl-2,3-dioxopentyl phosphate + H2O [RHEA:15549]
Step 3 of 6: acireductone synthase (EC 3.1.3.77). Genes: LOC107715850 (A0A673JN16), LOC107731803 (A0A673M3T6)
  5-methylsulfanyl-2,3-dioxopentyl phosphate + H2O = 1,2-dihydroxy-5-(methylsulfanyl)pent-1-en-3-one + phosphate [RHEA:21700]
Step 5 of 6: acireductone dioxygenase (Fe(2+)-requiring) (EC 1.13.11.54); acireductone dioxygenase (Ni(2+)-requiring) (EC 1.13.11.53). Genes: adi1 (A0A673KAK8)
  1,2-dihydroxy-5-(methylsulfanyl)pent-1-en-3-one + O2 = 4-methylsulfanyl-2-oxobutanoate + formate + 2 H(+) [RHEA:24504]
  1,2-dihydroxy-5-(methylsulfanyl)pent-1-en-3-one + O2 = 3-(methylsulfanyl)propanoate + CO + formate + 2 H(+) [RHEA:14161]
